PpGpp biosynthesis in Mycobacterium longobardum

Class: Purine metabolism. Proteins placed by automatic annotation (unreviewed entries).

Sub-pathway: ppGpp from GTP
Step 1 of 2: GTP diphosphokinase (EC 2.7.6.5). Genes: AWC16_06735 (A0A1X1YPA7)
  GTP + ATP = guanosine 3'-diphosphate 5'-triphosphate + AMP [RHEA:22088]
